EMBL GEMs Planctopirus limnophila DSM 3776: Membrane Metabolism
Organism: Planctopirus limnophila DSM 3776
10 reactions and 3 genes.
The model file names no subsystems; reactions are grouped by the subsystem or pathway that their identifiers have in BiGG, VMH, KEGG or MetaCyc, so a group may be only a fragment of its pathway.

1. FASm220
   3 H+ + (S)-Methylmalonyl-CoA + 2 Nicotinamide adenine dinucleotide phosphate - reduced + Arachidic acid → CO2 + Coenzyme A + H2O + 2 Nicotinamide adenine dinucleotide phosphate + Methyl behenic acid  (cytosol)
   Genes: WP_013108743.1

2. FASm240
   3 H+ + (S)-Methylmalonyl-CoA + 2 Nicotinamide adenine dinucleotide phosphate - reduced + Methyl behenic acid → CO2 + Coenzyme A + H2O + 2 Nicotinamide adenine dinucleotide phosphate + Dimethyl lignoceric acid  (cytosol)
   Genes: WP_013108743.1

3. FASm260
   3 H+ + (S)-Methylmalonyl-CoA + 2 Nicotinamide adenine dinucleotide phosphate - reduced + Dimethyl lignoceric acid → CO2 + Coenzyme A + H2O + 2 Nicotinamide adenine dinucleotide phosphate + Tri-methyl hexacosanoate  (cytosol)
   Genes: WP_013108743.1

4. FASm280
   3 H+ + (S)-Methylmalonyl-CoA + 2 Nicotinamide adenine dinucleotide phosphate - reduced + Tri-methyl hexacosanoate → CO2 + Coenzyme A + H2O + 2 Nicotinamide adenine dinucleotide phosphate + Tetra-methyl octacosanoate  (cytosol)
   Genes: WP_013108743.1

5. PDIMAS
   2 H+ + 2 Tetra-methyl octacosanoate + Phthiocerol A → 2 H2O + Phthiocerol dimycocerosate A (Mtb)  (cytosol)

6. GGLUCT2
   5 L Glutamyl L alanine → L-Alanine + 5-Oxoproline  (cytosol)

7. PREPTHS
   14 H+ + 2 Malonyl-CoA + 2 (S)-Methylmalonyl-CoA + 10 Nicotinamide adenine dinucleotide phosphate - reduced + Eicosanoyl-ACP (n-C20:0) → 2 CO2 + 4 Coenzyme A + 5 H2O + 10 Nicotinamide adenine dinucleotide phosphate + Phthiocerol precursor bound ACP  (cytosol)
   Genes: WP_013108743.1 and WP_013109934.1 and WP_041402075.1

8. PREPHACPH
   H2O + Phthiocerol precursor bound ACP → Acyl carrier protein + H+ + Phthiocerol precursor  (cytosol)

9. PHTHDLS
   H+ + Phthiocerol precursor → CO2 + Phthiodolone  (cytosol)

10. PHTHS
   S-Adenosyl-L-methionine + Nicotinamide adenine dinucleotide phosphate - reduced + Phthiodolone → S-Adenosyl-L-homocysteine + Nicotinamide adenine dinucleotide phosphate + Phthiocerol A  (cytosol)